Spen
Organism: Mus musculus (translated from human by orthology)
Identifier: Q62504
Protein name: Msx2-interacting protein

Regulation collected from pathway and interaction resources:
1. Phosphorylation at Ser1074 by Chek1 [PhosphoSite]
2. Phosphorylation at Ser3466 by Pak1 [PhosphoSite, REACH, RLIMS-P, SIGNOR, Sparser, phosphoELM; PMID 15824732, 32863957]